Organism: Fenollaria massiliensis C0061C2, genome GCF_023347705.1 (Clostridia); 35 of 67 orthologous groups of one pathway present.

- DusA, tRNA-dihydrouridine synthase (COG0042; EC 1.3.1.91): M1R53_RS02650 (WP_249242973.1, 325 aa)
- MiaA, tRNA A37 N6-isopentenylltransferase MiaA (COG0324; EC 2.5.1.75): M1R53_RS04250 (WP_249242095.1, 317 aa)
- MiaB, tRNA A37 methylthiotransferase MiaB (COG0621; EC 2.8.4.3): M1R53_RS04235 (WP_249242092.1, 459 aa), M1R53_RS04885 (WP_249242180.1, 439 aa), M1R53_RS05115 (WP_249242218.1, 427 aa)
- TsaB, tRNA A37 threonylcarbamoyladenosine modification protein TsaB (COG1214): M1R53_RS07385 (WP_249242575.1, 223 aa)
- TsaC, tRNA A37 threonylcarbamoyladenosine synthetase subunit TsaC/SUA5/YrdC (COG0009; EC 2.7.7.87): M1R53_RS01910 (WP_085840576.1, 339 aa)
- TsaD, tRNA A37 threonylcarbamoyltransferase TsaD (COG0533; EC 2.3.1.234): M1R53_RS07375 (WP_249242573.1, 337 aa)
- TsaE, tRNA A37 threonylcarbamoyladenosine biosynthesis protein TsaE (COG0802): M1R53_RS07390 (WP_249242576.1, 138 aa)
- TcdA, tRNA A37 threonylcarbamoyladenosine dehydratase (COG1179): M1R53_RS02940 (WP_249243018.1, 235 aa)
- Trm11, tRNA G10 N-methylase Trm11 (COG1041; EC 2.1.1.214): M1R53_RS06360 (WP_249242409.1, 249 aa)
- TrmB, tRNA G46 N7-methylase TrmB (COG0220; EC 2.1.1.33): M1R53_RS06565 (WP_249242441.1, 212 aa)
- TrmD, tRNA G37 N-methylase TrmD (COG0336; EC 2.1.1.228): M1R53_RS03215 (WP_249243051.1, 243 aa)
- MnmA, tRNA U34 2-thiouridine synthase MnmA/TrmU, contains the PP-loop ATPase domain (COG0482; EC 2.8.1.13): M1R53_RS02525 (WP_249242955.1, 348 aa)
- MnmE, tRNA U34 5-carboxymethylaminomethyl modifying GTPase MnmE/TrmE (COG0486): M1R53_RS07535 (WP_249242605.1, 451 aa)
- MnmG, tRNA U34 5-carboxymethylaminomethyl modifying enzyme MnmG/GidA (COG0445): M1R53_RS07530 (WP_249242604.1, 629 aa)
- PcnB, tRNA nucleotidyltransferase/poly(A) polymerase (COG0617; EC 2.7.7.72): M1R53_RS02515 (WP_283162608.1, 439 aa)
- QueA, S-adenosylmethionine:tRNA-ribosyltransferase-isomerase (queuine synthetase) (COG0809; EC 2.4.99.17): M1R53_RS03575 (WP_249243094.1, 342 aa)
- QueE, 7-carboxy-7-deazaguanine synthase NrdG/QueE (COG0602; EC:4.3.99.3): M1R53_RS00955 (WP_249242769.1, 169 aa)
- QueG, Epoxyqueuosine reductase QueG (queuosine biosynthesis) (COG1600; EC 1.17.99.6): M1R53_RS04545 (WP_249242131.1, 298 aa)
- SelU, tRNA 2-selenouridine synthase SelU, contains rhodanese domain (COG2603; EC 2.5.1.-): M1R53_RS01720 (WP_249242853.1, 338 aa)
- SpoU, tRNA G18 (ribose-2'-O)-methylase SpoU (COG0566; EC 2.1.1.34): M1R53_RS02325 (WP_249242934.1, 250 aa), M1R53_RS05420 (WP_249242265.1, 287 aa), M1R53_RS05905 (WP_019213929.1, 248 aa)
- TadA, tRNA(Arg) A34 adenosine deaminase TadA (COG0590; EC 3.5.4.33): M1R53_RS01675 (WP_249242846.1, 143 aa)
- RluF, tRNA(Tyr)-35 pseudouridylate synthase RluF (COG1187): M1R53_RS04195 (WP_164993643.1, 235 aa)
- Tgt, Queuine/archaeosine tRNA-ribosyltransferase (COG0343; EC 2.4.2.29): M1R53_RS03580 (WP_283162620.1, 373 aa)
- TilS, tRNA(Ile)-lysidine synthase TilS/MesJ or tRNA-C32 2-thiocytidine synthase TtcA (COG0037; EC 6.3.4.19;EC 2.8.1.-): M1R53_RS02615 (WP_249242969.1, 451 aa), M1R53_RS07300 (WP_249242557.1, 272 aa)
- TmcAL, tRNA(Met) C34-N4-acetylcytidine synthase TmcAL (COG1323; EC 6.3.4.-): M1R53_RS03125 (WP_249243042.1, 383 aa)
- Trm4, tRNA-C34 or C48 C5-methylase Trm4/Trm9 (COG0144; EC:2.1.1.229;EC 2.1.1.-): M1R53_RS03050 (WP_249243033.1, 428 aa)
- TrmA, tRNA/tmRNA/rRNA uracil-C5-methylase, TrmA/RlmC/RlmD family (COG2265; EC 2.1.1.35;EC 2.1.1.189;EC 2.1.1.190): M1R53_RS06015 (WP_249242355.1, 541 aa), M1R53_RS07135 (WP_249242532.1, 440 aa)
- TapT, tRNA-U47 aminocarboxypropyltransferase TapT (COG1187; EC:2.5.1.25): M1R53_RS04195 (WP_164993643.1, 235 aa)
- TrmK, tRNA-A22 N1-methylase (COG2384; EC 2.1.1.217): M1R53_RS03665 (WP_249243109.1, 227 aa)
- TrmL, tRNA(Leu) C34 or U34 (ribose-2'-O)-methylase TrmL, contains SPOUT domain (COG0219; EC 2.1.1.207): M1R53_RS04515 (WP_085840130.1, 155 aa)
- TrmN6, tRNA1(Val) A37 N6-methylase TrmN6 (COG4123; EC 2.1.1.223): M1R53_RS01215 (WP_249242791.1, 231 aa)
- TrmR, tRNA 5-hydroxyU34 O-methylase TrmR/YrrM (COG4122; EC 2.1.1.-): M1R53_RS03690 (WP_249243112.1, 213 aa)
- Trm14, tRNA-G6 N2-methylase Trm14 (COG0116; EC 2.1.1.256): M1R53_RS04040 (WP_106017829.1, 374 aa)
- TruA, tRNA-U38,U39,U40 pseudouridine synthase TruA (COG0101; EC 5.4.99.12): M1R53_RS02025 (WP_019214914.1, 244 aa)
- TruB, tRNA-U55 pseudouridine synthase TruB (COG0130; EC 5.4.99.25): M1R53_RS04920 (WP_249242185.1, 293 aa)
Not found in this genome: MiaE (COG4445), Bud32 (COG3642), Pcc1 (COG2892), MnmC (COG4121), QueC (COG0603), QueD (COG0720), QueFC (COG0780), CCA1 (COG1746), Cgi121 (COG1617), Gcd14 (COG2519), Pus10 (COG1258), SEN2 (COG1676), Tan1 (COG1818), Thg1 (COG4021), TiaS (COG1571), TmcA (COG1444), Trl1 (COG5324), Trm5 (COG2520), Trm7 (COG0293), TrmFO (COG1206), TrmJ (COG0565), Dcm (COG0270), CmoB (COG0500), CmoM (COG2227), TrmO (COG1720), TrmY (COG1901), Trm1 (COG1867), Trm10 (COG2419), TruD (COG0585), Tyw1 (COG0731), Tyw3 (COG1590),  (COG2117)

Pathway or system: tRNA modification.
